EMBL GEMs Oceanisphaera profunda SM1222: Fatty Acid Metabolism
Organism: Oceanisphaera profunda SM1222
6 reactions and 4 genes.
The model file names no subsystems; reactions are grouped by the subsystem or pathway that their identifiers have in BiGG, VMH, KEGG or MetaCyc, so a group may be only a fragment of its pathway.

- ATP + 7 CoA + 6 FAD + 6 H2O + 6 NAD+ + Tetradecanoate (n-C14:0) -> 7 Acetyl-CoA + AMP + 6 FADH2 + 6 H+ + 6 NADH + Diphosphate in the cytosol. Fatty acid oxidation (tetradecanoate), encoded by WP_087035833.1 and WP_087037701.1 and WP_087038540.1 and WP_087038656.1.
- H2O + Phosphatidyl 1D myo inositol -> 1,2-Diacyl-sn-glycerol (dihexadecanoyl, n-C16:0) + H+ + 1D-myo-Inositol 1-phosphate in the cytosol. PLCD, no gene assigned.
- H2O + Phosphatidylethanolamine (dihexadecanoyl, n-C16:0) -> 2-Acyl-sn-glycero-3-phosphoethanolamine (n-C16:0) + H+ + Hexadecanoate (n-C16:0) in the cytosol. PLIPA1E160 (EC 3.1.1.32), no gene assigned.
- ATP + 8 CoA + 7 FAD + 7 H2O + Hexadecanoate (n-C16:0) + 7 NAD+ -> 8 Acetyl-CoA + AMP + 7 FADH2 + 7 H+ + 7 NADH + Diphosphate in the cytosol. Fatty acid oxidation (n-C16:0), encoded by WP_087035833.1 and WP_087037701.1 and WP_087038540.1 and WP_087038656.1.
- H2O + Phosphatidylethanolamine (dioctadecanoyl, n-C18:0) -> 2-Acyl-sn-glycero-3-phosphoethanolamine (n-C18:0) + H+ + Octadecanoate (n-C18:0) in the cytosol. PLIPA1E180 (EC 3.1.1.32), no gene assigned.
- ATP + 9 CoA + 8 FAD + 8 H2O + 8 NAD+ + Octadecanoate (n-C18:0) -> 9 Acetyl-CoA + AMP + 8 FADH2 + 8 H+ + 8 NADH + Diphosphate in the cytosol. Fatty acid oxidation (octadecanoate), encoded by WP_087035833.1 and WP_087037701.1 and WP_087038540.1 and WP_087038656.1.

Genes: WP_087035833.1, WP_087037701.1, WP_087038540.1, WP_087038656.1